Organism: Selaginella moellendorffii
Source: MapMan bin assignment (PLAZA 5.0)

Genes assigned to this bin (1):
- SMO134G0015

MapMan bin: Vesicle trafficking > Golgi-ER retrograde trafficking > vesicle tethering > COG tethering complex > component COG7
Identifier: 22.2.3.1.7
Parent bin: Vesicle trafficking > Golgi-ER retrograde trafficking > vesicle tethering > COG tethering complex
